Organism: Pontixanthobacter rizhaonensis. Proteins placed by automatic annotation (unreviewed entries).

Sub-pathway: (R)-pantoate from 3-methyl-2-oxobutanoate
Step 1 of 2: 3-methyl-2-oxobutanoate hydroxymethyltransferase (EC 2.1.2.11). Genes: panB (HKD42_04345, A0A848QKR1)
  (6R)-5,10-methylene-5,6,7,8-tetrahydrofolate + 3-methyl-2-oxobutanoate + H2O = 2-dehydropantoate + (6S)-5,6,7,8-tetrahydrofolate [RHEA:11824]

Sub-pathway: (R)-pantothenate from (R)-pantoate and beta-alanine
Step 1 of 1: pantoate--beta-alanine ligase (AMP-forming) (EC 6.3.2.1). Genes: panC (HKD42_11985, A0A848QGM1)
  (R)-pantoate + beta-alanine + ATP = (R)-pantothenate + AMP + diphosphate + H(+) [RHEA:10912]

Pathway: (R)-pantothenate biosynthesis (cofactor biosynthesis) in Pontixanthobacter rizhaonensis.
